# Multi-process regulation > Programmed Cell Death (PCD) system > PCD suppressor (BI-1)

Organism: Erigeron canadensis
Source: MapMan bin assignment (PLAZA 5.0)

Genes assigned to this bin (2):
- ECA233G1214
- ECA240G1580

Identifier: 27.2.3
Parent bin: Multi-process regulation > Programmed Cell Death (PCD) system
